Organism: candidate division MSBL1 archaeon SCGC-AAA382F02. Proteins placed by automatic annotation (unreviewed entries).

Sub-pathway: 5-aminolevulinate from L-glutamyl-tRNA(Glu)
Step 1 of 2: glutamyl-tRNA reductase (EC 1.2.1.70). Genes: hemA (AKJ53_00515, A0A133VIW7)
  (S)-4-amino-5-oxopentanoate + tRNA(Glu) + NADP(+) = L-glutamyl-tRNA(Glu) + NADPH + H(+) [RHEA:12344]
Step 2 of 2: glutamate-1-semialdehyde 2,1-aminomutase (EC 5.4.3.8). Genes: hemL (AKJ53_00510, A0A133VIZ6)
  (S)-4-amino-5-oxopentanoate = 5-aminolevulinate [RHEA:14265]

Sub-pathway: coproporphyrinogen-III from 5-aminolevulinate
Step 1 of 4: porphobilinogen synthase (EC 4.2.1.24). Genes: AKJ53_00485 (A0A133VIW4)
  2 5-aminolevulinate = porphobilinogen + 2 H2O + H(+) [RHEA:24064]

Pathway: protoporphyrin-IX biosynthesis (porphyrin-containing compound metabolism) in candidate division MSBL1 archaeon SCGC-AAA382F02.
